Protein pupylation in Bifidobacterium olomucense

Class: Protein modification. Proteins placed by automatic annotation (unreviewed entries).

Other members. Genes: pafA (G1C97_0388, A0A7Y0EVZ7)
